Pathway: Ascorbate and aldarate metabolism - Haloplanus ruber MBLA0145
KEGG pathway hrl00053
Organism: Haloplanus ruber MBLA0145
Projected from a reference pathway through KEGG orthologs, so not all of it need apply to this organism.
Only part of this genome's gene assignments is listed here.
Class: Metabolism > Carbohydrate metabolism

Reactions:
* UDP-glucose => UDP-glucuronate. UDP-glucose + H2O + 2 NAD+ <=> UDP-glucuronate + 2 NADH + 2 H+ (R00286, EC 1.1.1.22). Catalysed by UDPglucose 6-dehydrogenase: aglM (ACOZ4L_13575).
